TRNA-queuosine biosynthesis in Mycolicibacterium madagascariense

Class: tRNA modification. Proteins placed by automatic annotation (unreviewed entries).

Member: tRNA-guanosine(34) preQ1 transglycosylase (EC 2.4.2.29). Genes: tgt (MMAD_50740, A0A7I7XNG8)
  7-aminomethyl-7-carbaguanine + guanosine(34) in tRNA = 7-aminomethyl-7-carbaguanosine(34) in tRNA + guanine [RHEA:24104]
